L-serine biosynthesis in Dyadobacter flavalbus

Class: Amino-acid biosynthesis. Proteins placed by automatic annotation (unreviewed entries).

Sub-pathway: L-serine from 3-phospho-D-glycerate
Step 1 of 3: phosphoglycerate dehydrogenase (EC 1.1.1.95); 2-oxoglutarate reductase (EC 1.1.1.399). Genes: serA (FEM33_09385, A0A5M8R0D4)
  (2R)-3-phosphoglycerate + NAD(+) = 3-phosphooxypyruvate + NADH + H(+) [RHEA:12641]
  (R)-2-hydroxyglutarate + NAD(+) = 2-oxoglutarate + NADH + H(+) [RHEA:49612]
Step 2 of 3: phosphoserine transaminase (EC 2.6.1.52). Genes: FEM33_18435 (A0A5M8QTN9), FEM33_09390 (A0A5M8QZD0)
  O-phospho-L-serine + 2-oxoglutarate = 3-phosphooxypyruvate + L-glutamate [RHEA:14329]
  4-(phosphooxy)-L-threonine + 2-oxoglutarate = (R)-3-hydroxy-2-oxo-4-phosphooxybutanoate + L-glutamate [RHEA:16573]
